formaldehyde assimilation I (serine pathway) in Heterosigma akashiwo
Subsystem of 16bestgem Heterosigma akashiwo, a genome-scale metabolic model of Heterosigma akashiwo. It holds 6 reactions and 27 genes.

- 2-phospho-D-glycerate <=> phosphoenolpyruvate + H2O in the cytosol. 2-Phospho-D-glycerate hydro-lyase, encoded by (H_akashiwo_Contig631_10_1 and H_akashiwo_Contig569_16_1) or (H_akashiwo_Contig18_70_1) or (H_akashiwo_Contig631_10_1 and H_akashiwo_Contig569_16_1 and H_akashiwo_Contig755_15_1) or (H_akashiwo_Contig792_3_1) or (H_akashiwo_Contig53_22_1).
- L-serine + a tetrahydrofolate <=> glycine + a 5,10-methylenetetrahydrofolate + H2O in the cytosol. 5,10-Methylenetetrahydrofolate:glycine hydroxymethyltransferase, encoded by (H_akashiwo_Contig60_22_2) or (H_akashiwo_Contig152_2_1).
- D-glycerate + NAD(P)+ <=> hydroxypyruvate + NAD(P)H + H+ in the cytosol. D-Glycerate:NADP+ 2-oxidoreductase, encoded by H_akashiwo_Contig1592_6_1.
- (S)-malate + NAD+ <=> oxaloacetate + NADH + H+ in the cytosol. (S)-malate:NAD+ oxidoreductase, encoded by (H_akashiwo_Contig12_69_1) or (H_akashiwo_Contig51_35_1).
- 2-phospho-D-glycerate <=> 3-phospho-D-glycerate in the cytosol. 2-Phospho-D-glycerate 2,3-phosphomutase, encoded by (H_akashiwo_Contig3520_3_1) or (H_akashiwo_Contig466_17_1 and H_akashiwo_Contig206_12_1 and H_akashiwo_Contig18_72_1) or (H_akashiwo_Contig2062_4_1 and H_akashiwo_Contig1629_12_1 and H_akashiwo_Contig1629_13_1 and H_akashiwo_Contig2_192_1) or (H_akashiwo_Contig1873_3_1) or (H_akashiwo_Contig305_1_1 and H_akashiwo_Contig305_2_1) or (H_akashiwo_Contig244_6_1) or (H_akashiwo_Contig732_4_1 and H_akashiwo_Contig2_3_2 and H_akashiwo_Contig9_42_1) or (H_akashiwo_Contig2_192_1) or (H_akashiwo_Contig406_8_1).
- formaldehyde + a tetrahydrofolate => a 5,10-methylenetetrahydrofolate + H2O in the cytosol. formaldehyde thf binding, no gene assigned.

Genes: H_akashiwo_Contig631_10_1, H_akashiwo_Contig569_16_1, H_akashiwo_Contig18_70_1, H_akashiwo_Contig755_15_1, H_akashiwo_Contig792_3_1, H_akashiwo_Contig53_22_1, H_akashiwo_Contig60_22_2, H_akashiwo_Contig152_2_1, H_akashiwo_Contig1592_6_1, H_akashiwo_Contig12_69_1, H_akashiwo_Contig51_35_1, H_akashiwo_Contig3520_3_1, H_akashiwo_Contig466_17_1, H_akashiwo_Contig206_12_1, H_akashiwo_Contig18_72_1, H_akashiwo_Contig2062_4_1, H_akashiwo_Contig1629_12_1, H_akashiwo_Contig1629_13_1, H_akashiwo_Contig2_192_1, H_akashiwo_Contig1873_3_1, H_akashiwo_Contig305_1_1, H_akashiwo_Contig305_2_1, H_akashiwo_Contig244_6_1, H_akashiwo_Contig732_4_1, H_akashiwo_Contig2_3_2, H_akashiwo_Contig9_42_1, H_akashiwo_Contig406_8_1